Biotin biosynthesis in Bacteroides stercoris

Class: Cofactor biosynthesis. Proteins placed by automatic annotation (unreviewed entries).

Sub-pathway: biotin from 7,8-diaminononanoate
Step 1 of 2: dethiobiotin synthase (EC 6.3.3.3). Genes: bioD (AA415_03159, A0A108T1Z4)
  (7R,8S)-7,8-diammoniononanoate + CO2 + ATP = (4R,5S)-dethiobiotin + ADP + phosphate + 3 H(+) [RHEA:15805]
  (7R,8S)-8-amino-7-(carboxyamino)nonanoate + ATP = (4R,5S)-dethiobiotin + ADP + phosphate + H(+) [RHEA:63684]
Step 2 of 2: biotin synthase (EC 2.8.1.6); adenosylmethionine--8-amino-7-oxononanoate transaminase (EC 2.6.1.62). Genes: bioA (AA415_03155, A0A120A0C9)
  (4R,5S)-dethiobiotin + (sulfur carrier)-SH + 2 reduced [2Fe-2S]-[ferredoxin] + 2 S-adenosyl-L-methionine = (sulfur carrier)-H + biotin + 2 5'-deoxyadenosine + 2 L-methionine + 2 oxidized [2Fe-2S]-[ferredoxin] [RHEA:22060]
  (8S)-8-amino-7-oxononanoate + S-adenosyl-L-methionine = S-adenosyl-4-methylsulfanyl-2-oxobutanoate + (7R,8S)-7,8-diammoniononanoate [RHEA:16861]

Not placed at a step:
Member: malonyl-[acyl-carrier protein] O-methyltransferase (EC 2.1.1.197). Genes: bioC (AA415_03158, A0A125MES3)
  malonyl-[ACP] + S-adenosyl-L-methionine = malonyl-[ACP] methyl ester + S-adenosyl-L-homocysteine [RHEA:17105]
